Thiamine biosynthesis in Runella slithyformis DSM 19594

Genome GCF_000218895.1 (Bacteroidota); 3 of 11 orthologous groups present.

- ThiE, Thiamine monophosphate synthase (COG0352; EC 2.5.1.3): RUNSL_RS15930 (WP_013928928.1, 213 aa)
- ThiL, Thiamine monophosphate kinase (COG0611; EC 2.7.4.16): RUNSL_RS09900 (WP_013927732.1, 346 aa)
- ThiN, Thiamine pyrophosphokinase (COG1564; EC 2.7.6.2): RUNSL_RS17205 (WP_013929176.1, 220 aa)
Not found in this genome: ThiC (COG0422), ThiD (COG0351), ThiS (COG2104), ThiI (COG0301), ThiG (COG2022), ThiH (COG1060), ThiM (COG2145), ThiR (COG1992)
